Fatty acid beta-oxidation in Roseovarius atlanticus

Class: Lipid metabolism. Proteins placed by automatic annotation (unreviewed entries).

Member: long-chain-acyl-CoA dehydrogenase (EC 1.3.8.8); medium-chain acyl-CoA dehydrogenase (EC 1.3.8.7). Genes: fadE (XM53_05765, A0A0T5NYR0)
  a long-chain 2,3-saturated fatty acyl-CoA + oxidized [electron-transfer flavoprotein] + H(+) = a long-chain (2E)-enoyl-CoA + reduced [electron-transfer flavoprotein] [RHEA:17721]
  a medium-chain 2,3-saturated fatty acyl-CoA + oxidized [electron-transfer flavoprotein] + H(+) = a medium-chain (2E)-enoyl-CoA + reduced [electron-transfer flavoprotein] [RHEA:14477]
Member: 3-hydroxyacyl-CoA dehydrogenase (EC 1.1.1.35). Genes: XM53_19570 (A0A0T5NPY4), XM53_05755 (A0A0T5NYQ4)
  a (3S)-3-hydroxyacyl-CoA + NAD(+) = a 3-oxoacyl-CoA + NADH + H(+) [RHEA:22432]
